MapMan bin: Protein homeostasis > protein quality control > ER Quality Control (ERQC) machinery > BiP chaperone system > nucleotide exchange factor (Grp170)
Species: Zea mays
Database: MapMan bin assignment (PLAZA 5.0)
Identifier: 19.1.1.2.5
Parent bin: Protein homeostasis > protein quality control > ER Quality Control (ERQC) machinery > BiP chaperone system

Genes assigned to this bin (2):
- LOC103653979 (heat shock 70 kDa protein 17)
- LOC100279899 (Heat shock 70 kDa protein 17)
